Molybdopterin biosynthesis in Leeia aquatica

Class: Cofactor biosynthesis. Proteins placed by automatic annotation (unreviewed entries).

Member: molybdopterin synthase (EC 2.8.1.12). Genes: moaE (HF682_05360, A0A847RXX9)
  2 [molybdopterin-synthase sulfur-carrier protein]-C-terminal-Gly-aminoethanethioate + cyclic pyranopterin phosphate + H2O = molybdopterin + 2 [molybdopterin-synthase sulfur-carrier protein]-C-terminal Gly-Gly + 2 H(+) [RHEA:26333]
Member: molybdopterin adenylyltransferase (EC 2.7.7.75). Genes: mog (HF682_09200, A0A847S6E3)
  molybdopterin + ATP + H(+) = adenylyl-molybdopterin + diphosphate [RHEA:31331]
Member: molybdopterin molybdotransferase (EC 2.10.1.1). Genes: HF682_05370 (A0A847S457)
  adenylyl-molybdopterin + molybdate = Mo-molybdopterin + AMP + H(+) [RHEA:35047]
Member: GTP 3',8-cyclase (EC 4.1.99.22). Genes: moaA (HF682_00650, A0A847RR03), moaA (HF682_05380, A0A847S6Y3)
  GTP + AH2 + S-adenosyl-L-methionine = (8S)-3',8-cyclo-7,8-dihydroguanosine 5'-triphosphate + 5'-deoxyadenosine + L-methionine + A + H(+) [RHEA:49576]
Member: cyclic pyranopterin monophosphate synthase (EC 4.6.1.17). Genes: moaC (HF682_05350, A0A847SB67)
  (8S)-3',8-cyclo-7,8-dihydroguanosine 5'-triphosphate = cyclic pyranopterin phosphate + diphosphate [RHEA:49580]
